Organism: Flammeovirga pectinis. Proteins placed by automatic annotation (unreviewed entries).

Sub-pathway: malonyl-CoA from acetyl-CoA
Step 1 of 1: biotin carboxylase (EC 6.3.4.14). Genes: accC (EI427_07020, A0A3Q9FPS3)
  N(6)-biotinyl-L-lysyl-[protein] + hydrogencarbonate + ATP = N(6)-carboxybiotinyl-L-lysyl-[protein] + ADP + phosphate + H(+) [RHEA:13501]
Step 1 of 1: acetyl-CoA carboxytransferase (EC 2.1.3.15). Genes: accA (EI427_00430, A0A3Q9FMM2), accD (EI427_02515, A0A3S9NYW6)
  N(6)-carboxybiotinyl-L-lysyl-[protein] + acetyl-CoA = N(6)-biotinyl-L-lysyl-[protein] + malonyl-CoA [RHEA:54728]

Not placed at a step:
Other members. Genes: accC (EI427_12235, A0A3Q9FRS2)

Pathway: malonyl-CoA biosynthesis (lipid metabolism) in Flammeovirga pectinis.
